Organism: Helianthus annuus
Source: MapMan bin assignment (PLAZA 5.0)

Genes assigned to this bin (4):
HanXRQChr12g0376121, HanXRQChr06g0178121, HanXRQChr13g0406471, HanXRQChr04g0125521

MapMan bin: Lipid metabolism > fatty acid biosynthesis > fatty acid desaturation > electron supply > NADH:cytochrome-b5 reductase (CBR1)
Identifier: 5.1.7.1.1
Parent bin: Lipid metabolism > fatty acid biosynthesis > fatty acid desaturation > electron supply
